Nitrate reduction (assimilation) in Aquariibacter albus

Class: Nitrogen metabolism. Proteins placed by automatic annotation (unreviewed entries).

Other members. Genes: H4F90_13975 (A0A839HJX7)
